A KEGG organism pathway
Organism: Shewanella chilikensis (Prokaryotes > Bacteria > other Gammaproteobacteria > Shewanella)
Projected from a reference pathway through KEGG orthologs, so not all of it need apply to this organism.

[Reactions]
  1-Hydroxymethylnaphthalene => 1-Naphthaldehyde. 1-Hydroxymethylnaphthalene + NAD+ <=> 1-Naphthaldehyde + NADH + H+ (R06917, EC 1.1.1.1). Catalysed by S-(hydroxymethyl)glutathione dehydrogenase / alcohol dehydrogenase: GII14_09575; acetaldehyde dehydrogenase / alcohol dehydrogenase: adhE (GII14_11765); alcohol dehydrogenase: yiaY (GII14_15650).
  (2-Naphthyl)methanol => 2-Naphthaldehyde. (2-Naphthyl)methanol + NAD+ <=> 2-Naphthaldehyde + NADH + H+ (R06927, EC 1.1.1.1). Catalysed by S-(hydroxymethyl)glutathione dehydrogenase / alcohol dehydrogenase: GII14_09575; acetaldehyde dehydrogenase / alcohol dehydrogenase: adhE; alcohol dehydrogenase: yiaY.

This pathway is Naphthalene degradation - Shewanella chilikensis.
KEGG pathway schk00626
Class: Metabolism > Xenobiotics biodegradation and metabolism
